S-adenosyl-L-methionine biosynthesis in Labilibaculum manganireducens

Class: Amino-acid biosynthesis. Proteins placed by automatic annotation (unreviewed entries).

Sub-pathway: S-adenosyl-L-methionine from L-methionine
Step 1 of 1: methionine adenosyltransferase (EC 2.5.1.6). Genes: metK (BZG01_16545, A0A2N3HY73)
  L-methionine + ATP + H2O = S-adenosyl-L-methionine + phosphate + diphosphate [RHEA:21080]
